487602 targets
Arabidopsis lyrata, PlantRegMap

Method: promoter scan with the factor's binding motif, no further support

Genes with the motif in their promoter (582):
897878, 333169, 951776, 491802, 932494, 895520, 478721, 941784, 486765, 923548, 945917, 922306, 475894, 937996, 943018, 928699, 475423, 929977, 935481, 493077, 490984, 353556, 321537, 921649, 486283,
348240, 944744, 484774, 471079, 936327, 929843, 905580, 913232, 492970, 491809, 950486, 920839, 472615, 474085, 952007, 485277, 472780, 906745, 494311, 937728, 471873, 485602, 931706, 485095, 948102,
336232, 935423, 952616, 904110, 889841, 497008, 950468, 473602, 929488, 933453, 342282, 489351, 323341, 898522, 472263, 484989, 322596, 489279, 947013, 897258, 480913, 351631, 943656, 493178, 493692,
472262, 493544, 933859, 918809, 495626, 487420, 950057, 490911, 891374, 494919, 888860, 918675, 916047, 348799, 346083, 474855, 948899, 493905, 952413, 330553, 343018, 934977, 494086, 350576, 896329,
352229, 932132, 945132, 893297, 951834, 317232, 915422, 476838, 487745, 893741, 932623, 475446, 479955, 937014, 951178, 930435, 323063, 343582, 925239, 915786, 946820, 480711, 474170, 935315, 478737,
942373, 491623, 472010, 922296, 947866, 939284, 907056, 918482, 482185, 889195, 491939, 483126, 947103, 496759, 930450, 933102, 898995, 946420, 889850, 932118, 900123, 345760, 949548, 491230, 936457,
359012, 472583, 485304, 890434, 891601, 315594, 317692, 899853, 939716, 943703, 474220, 323679, 474859, 945453, 923933, 481293, 925113, 893541, 940275, 323529, 476051, 476437, 489532, 933306, 926773,
334364, 898581, 935179, 497170, 495732, 909394, 930475, 315476, 320646, 898662, 894414, 932624, 496939, 902192, 340534, 484863, 919851, 473796, 488674, 490075, 931079, 935972, 475030, 331355, 900563,
931249, 930528, 474227, 944937, 916001, 470872, 891304, 948943, 489071, 896093, 478632, 480767, 488115, 923168, 889815, 495196, 917466, 474200, 337888, 936633, 930658, 947874, 315717, 910584, 912851,
478362, 924422, 487715, 496469, 936661, 476148, 496545, 934439, 320998, 908719, 897167, 355245, 900450, 357728, 490172, 337025, 482736, 913385, 470600, 947471, 930649, 941306, 489456, 905294, 486214,
479762, 924089, 322297, 895109, 348453, 472976, 475018, 943443, 330612, 947028, 899847, 938640, 475127, 346658, 932197, 899060, 894442, 317898, 489455, 358858, 470268, 930150, 313821, 933860, 480001,
940223, 897887, 932364, 915751, 938917, 943306, 930779, 937284, 938128, 951805, 311711, 949173, 933737, 338829, 951181, 940706, 935280, 943395, 343514, 932431, 939954, 898329, 477611, 472678, 938540,
933396, 314206, 356670, 494346, 921359, 480557, 897888, 889426, 487211, 922951, 492888, 487659, 479878, 930961, 923105, 930412, 926593, 488786, 949919, 494659, 342182, 471468, 938258, 931421, 358009,
926592, 942782, 896356, 484701, 938418, 927655, 319056, 937952, 356853, 492548, 905056, 905846, 487648, 483804, 322561, 907445, 495081, 318060, 470604, 486472, 491577, 495341, 474841, 921650, 896474,
940326, 944364, 317998, 944631, 342808, 931834, 936963, 924783, 888825, 933988, 891115, 470376, 909830, 911955, 931957, 897251, 919976, 916237, 314295, 938264, 943377, 907330, 319606, 915980, 932215,
920128, 311954, 952533, 338919, 922626, 948397, 899080, 311676, 480402, 925942, 492269, 895453, 941803, 916395, 488379, 491276, 943016, 941786, 924131, 337708, 934420, 943335, 345096, 487440, 889849,
915603, 485791, 947060, 952586, 891202, 930817, 944923, 472107, 353787, 346283, 474560, 924652, 923303, 470979, 476936, 484313, 353788, 940881, 471237, 944635, 937812, 494504, 939867, 490642, 913372,
481876, 947990, 474640, 928821, 487214, 474954, 940424, 490839, 949064, 491959, 490643, 333335, 937228, 328146, 475629, 947238, 915018, 484322, 492872, 488440, 931858, 322924, 925925, 888531, 931792,
486110, 470488, 478785, 470787, 947146, 940009, 934391, 484379, 901621, 491808, 472005, 475296, 472171, 909036, 950538, 495077, 321223, 896359, 943386, 906179, 940863, 479541, 948686, 930151, 337336,
478434, 940457, 947867, 353053, 475586, 925926, 921984, 939077, 926585, 906322, 472352, 887847, 907173, 334843, 921440, 936194, 919838, 952400, 471467, 933555, 897270, 315935, 335387, 355570, 496562,
473425, 483757, 937299, 495258, 497163, 937218, 904328, 905663, 931160, 899849, 952025, 340623, 472225, 330505, 947054, 891726, 484074, 491722, 905388, 319526, 934018, 359033, 900120, 486449, 927239,
356657, 470494, 337670, 480348, 475417, 487973, 339433, 941785, 351825, 887642, 943214, 320698, 336905, 933887, 343665, 942918, 493005, 345668, 933443, 904014, 495082, 924774, 489131, 944962, 896748,
895565, 492734, 315656, 474209, 892255, 945805, 488456, 947750, 926261, 947860, 894865, 925746, 354756, 481397, 940438, 933837, 933813, 479477, 931863, 892456, 481211, 325322, 914329, 950662, 933830,
911245, 898505, 925397, 933831, 949118, 488267, 316211
